Peptidoglycan biosynthesis I

Organism: Manihot esculenta
Source: Plant Reactome R-MES-1119436

Inferred computationally, by protein orthology, from the curated rice pathway; names of forms and residue numbers follow that pathway's proteins.

Parent pathway: Carbohydrate metabolism

Steps, following the curated links (steps without a link are placed after those that make their inputs):

Step 1: UDP-N-acetylmuramoylalanine--D-glutamate ligase
Inputs: UDP-N-acetylmuramoyl-L-alanine + D-Glu + ATP
Outputs: UDP-N-acetylmuramoyl-L-alanyl-D-glutamate + Pi + ADP
Takes place in: cytosol
Catalysed by: LOC110609092, UDP-N-acetylmuramoylalanine-D-glutamate ligase activity (EC 6.3.2.9)
Where:
  D-Glu = D-glutamic acid
  UDP-N-acetylmuramoyl-L-alanyl-D-glutamate = UDP-N-acetylmuramoyl-L-alanyl-D-glutamic acid
Next: step 2

Step 2: UDP-N-acetylmuramoylalanyl-D-glutamate--2,6-diaminopimelate ligase
Inputs: UDP-N-acetylmuramoyl-L-alanyl-D-glutamate + meso-diaminopimelate + ATP
Outputs: UDP-N-acetylmuramoyl-L-alanyl-D-glutamyl-meso-2,6-diaminoheptanedioate + Pi + ADP
Takes place in: cytosol
Catalysed by: LOC110609092, UDP-N-acetylmuramoylalanine-D-glutamate ligase activity (EC 6.3.2.9)
Where:
  meso-diaminopimelate = meso-2,6-diaminopimelic acid
  UDP-N-acetylmuramoyl-L-alanyl-D-glutamyl-meso-2,6-diaminoheptanedioate = UDP-N-acetylmuramoyl-L-alanyl-D-gamma-glutamyl-meso-2,6-diaminoheptanedioic acid
Next: step 4

Step 3: D-alanine--D-alanine ligase
Inputs: 2 D-Ala [cytosol] + ATP [cytosol]
Outputs: D-alanyl-D-alanine [cytoplasm] + Pi [cytosol] + ADP [cytosol]
Catalysed by: D-alanine--D-alanine ligase [cytosol], D-alanine-D-alanine ligase activity (EC 6.3.2.4)
Where:
  D-Ala = D-alanine
  D-alanine--D-alanine ligase = any of LOC110600716, LOC110623043
Next: step 4

Step 4: UDP-N-acetylmuramoylalanyl-D-glutamyl-2,6-diaminopimelate--D-alanyl- D-alanine ligase
Inputs: UDP-N-acetylmuramoyl-L-alanyl-D-glutamyl-meso-2,6-diaminoheptanedioate [cytosol] + D-alanyl-D-alanine [cytoplasm] + ATP [cytosol]
Outputs: a UDP-N-acetylmuramoyl-pentapeptide [cytosol] + Pi [cytosol] + ADP [cytosol]
Catalysed by: LOC110609092 [cytosol], UDP-N-acetylmuramoylalanine-D-glutamate ligase activity (EC 6.3.2.9)

Step 5: UDP-N-acetylglucosamine 1-carboxyvinyltransferase
Inputs: UDP-GlcNAc + PEP
Outputs: UDP-GlcNAc-enolpyruvate + Pi
Takes place in: cytosol
Catalysed by: LOC110621890, UDP-N-acetylglucosamine 1-carboxyvinyltransferase activity (EC 2.5.1.7)
Where:
  UDP-GlcNAc = UDP-N-acetyl-alpha-D-glucosamine(2-)
  PEP = phosphonatoenolpyruvate
  UDP-GlcNAc-enolpyruvate = UDP-N-acetyl-3-O-(1-carboxyvinyl)-D-glucosamine

Participating genes (4): LOC110600716, LOC110609092, LOC110621890, LOC110623043